Glycolate biosynthesis in Magnetovibrio blakemorei

Class: Organic acid metabolism. Proteins placed by automatic annotation (unreviewed entries).

Sub-pathway: glycolate from 2-phosphoglycolate
Step 1 of 1: phosphoglycolate phosphatase (EC 3.1.3.18). Genes: BEN30_17150 (A0A1E5Q3B0)
  2-phosphoglycolate + H2O = glycolate + phosphate [RHEA:14369]
